L-homocysteine biosynthesis in Aquipseudomonas alcaligenes NBRC 14159

Class: Amino-acid biosynthesis. Proteins placed by automatic annotation (unreviewed entries).

Sub-pathway: L-homocysteine from S-adenosyl-L-homocysteine
Step 1 of 1: adenosylhomocysteinase (EC 3.13.2.1). Genes: ahcY (PA6_003_00090, U2YZE3)
  S-adenosyl-L-homocysteine + H2O = L-homocysteine + adenosine [RHEA:21708]
